Pathway: Pantothenate and CoA biosynthesis - Enterobacter huaxiensis
KEGG pathway ehu00770
Organism: Enterobacter huaxiensis (Prokaryotes > Bacteria > Enterobacteria > Enterobacter)
The steps and any description are KEGG's general ones. This genome's genes are matched to them by orthology.
Class: Metabolism > Metabolism of cofactors and vitamins

Pantothenate biosynthesis, valine/L-aspartate => pantothenate (module M00119, complete in this genome)
Step 1: L-Valine <=> 3-Methyl-2-oxobutanoic acid. L-Valine + 2-Oxoglutarate <=> 3-Methyl-2-oxobutanoic acid + L-Glutamate (R01214, EC 2.6.1.42). Catalysed by branched-chain amino acid aminotransferase: ilvE (D5067_0022570).
Step 2: 3-Methyl-2-oxobutanoic acid => 2-Dehydropantoate. 5,10-Methylenetetrahydrofolate + 3-Methyl-2-oxobutanoic acid + H2O <=> Tetrahydrofolate + 2-Dehydropantoate (R01226, EC 2.1.2.11). Catalysed by 3-methyl-2-oxobutanoate hydroxymethyltransferase: panB (D5067_0018975).
Step 3: 2-Dehydropantoate <=> (R)-Pantoate. (R)-Pantoate + NADP+ <=> 2-Dehydropantoate + NADPH + H+ (R02472, EC 1.1.1.169). Catalysed by 2-dehydropantoate 2-reductase: D5067_0017160, panE (D5067_0017845).
Step 4: New starting compound: L-Aspartate => beta-Alanine. L-Aspartate <=> beta-Alanine + CO2 (R00489, EC 4.1.1.11). Catalysed by aspartate 1-decarboxylase: panD (D5067_0018985).
Step 5: (R)-Pantoate + beta-Alanine => Pantothenate. ATP + (R)-Pantoate + beta-Alanine <=> AMP + Diphosphate + Pantothenate (R02473, EC 6.3.2.1). Catalysed by pantoate--beta-alanine ligase: panC (D5067_0018980).

Coenzyme A biosynthesis, pantothenate => CoA (module M00120, complete in this genome)
Step 1: Pantothenate => D-4'-Phosphopantothenate. ATP + Pantothenate <=> ADP + D-4'-Phosphopantothenate (R03018, EC 2.7.1.33). Catalysed by type I pantothenate kinase: coaA (D5067_0022160).
Step 2: D-4'-Phosphopantothenate => (R)-4'-Phosphopantothenoyl-L-cysteine. CTP + D-4'-Phosphopantothenate + L-Cysteine <=> CMP + Diphosphate + (R)-4'-Phosphopantothenoyl-L-cysteine (R04231, EC 6.3.2.5). Catalysed by phosphopantothenoylcysteine decarboxylase / phosphopantothenate---cysteine ligase: coaBC (D5067_0000610).
Step 3: (R)-4'-Phosphopantothenoyl-L-cysteine => Pantetheine 4'-phosphate. (R)-4'-Phosphopantothenoyl-L-cysteine <=> Pantetheine 4'-phosphate + CO2 (R03269, EC 4.1.1.36). Catalysed by phosphopantothenoylcysteine decarboxylase / phosphopantothenate---cysteine ligase: coaBC.
Step 4: Pantetheine 4'-phosphate <=> Dephospho-CoA. ATP + Pantetheine 4'-phosphate <=> Diphosphate + Dephospho-CoA (R03035, EC 2.7.7.3). Catalysed by pantetheine-phosphate adenylyltransferase: coaD (D5067_0000635).
Step 5: Dephospho-CoA => CoA. ATP + Dephospho-CoA <=> ADP + CoA (R00130, EC 2.7.1.24). Catalysed by dephospho-CoA kinase: coaE (D5067_0019175).

Further reactions
  3-Aminopropanal => beta-Alanine. 3-Aminopropanal + NAD+ + H2O <=> beta-Alanine + NADH + H+ (R00904, EC 1.2.1.3). Catalysed by aldehyde dehydrogenase (NAD+): D5067_0020175.
  Pantetheine 4'-phosphate <=> Dephospho-CoA. Dephospho-CoA + H2O <=> Pantetheine 4'-phosphate + AMP (R03036, EC 3.6.1.9). Catalysed by nucleoside triphosphate diphosphatase: mazG (D5067_0004780).
  CoA + Apo-[acyl-carrier protein] => Acyl-carrier protein + Adenosine 3',5'-bisphosphate. CoA + Apo-[acyl-carrier protein] <=> Adenosine 3',5'-bisphosphate + Acyl-carrier protein (R01625, EC 2.7.8.7, 2.7.8.-). Catalysed by holo-[acyl-carrier protein] synthase: D5067_0006105, acpS (D5067_0020360); enterobactin synthetase component D / holo-[acyl-carrier protein] synthase: entD (D5067_0016950); 4'-phosphopantetheinyl transferase: acpT (D5067_0001360).
  Acyl-carrier protein => Pantetheine 4'-phosphate + Apo-[acyl-carrier protein]. Acyl-carrier protein + H2O <=> Pantetheine 4'-phosphate + Apo-[acyl-carrier protein] (R01623, EC 3.1.4.14). Catalysed by acyl carrier protein phosphodiesterase: acpH (D5067_0017950).
  Pyruvate => (S)-2-Acetolactate. (S)-2-Acetolactate + CO2 <=> 2 Pyruvate (R00226, EC 2.2.1.6). Catalysed by acetolactate synthase I/II/III large subunit: ilvB (D5067_0000175), D5067_0004050, alsS (D5067_0017040), ilvI (D5067_0019295), D5067_0022580; acetolactate synthase I/III small subunit: ilvN (D5067_0000180), ilvN (D5067_0019290); acetolactate synthase II small subunit: ilvM (D5067_0022575).
  (S)-2-Acetolactate => (R)-2,3-Dihydroxy-3-methylbutanoate. (R)-2,3-Dihydroxy-3-methylbutanoate + NADP+ <=> (S)-2-Acetolactate + NADPH + H+ (R04439, EC 1.1.1.86). Catalysed by ketol-acid reductoisomerase: ilvC (D5067_0022550).
  (R)-2,3-Dihydroxy-3-methylbutanoate => 3-Methyl-2-oxobutanoic acid. (R)-2,3-Dihydroxy-3-methylbutanoate <=> 3-Methyl-2-oxobutanoic acid + H2O (R04441, EC 4.2.1.9). Catalysed by dihydroxy-acid dehydratase: ilvD (D5067_0022565).
  3-Ureidopropionate => beta-Alanine. 3-Ureidopropionate + H2O <=> beta-Alanine + CO2 + Ammonia (R00905, EC 3.5.1.6). Catalysed by beta-ureidopropionase / N-carbamoyl-L-amino-acid hydrolase: D5067_0011300.
  Pantetheine => Pantetheine 4'-phosphate. ATP + Pantetheine <=> ADP + Pantetheine 4'-phosphate (R02971, EC 2.7.1.33). Catalysed by type I pantothenate kinase: coaA.
  N-((R)-Pantothenoyl)-L-cysteine => (R)-4'-Phosphopantothenoyl-L-cysteine. ATP + N-((R)-Pantothenoyl)-L-cysteine <=> ADP + (R)-4'-Phosphopantothenoyl-L-cysteine (R04391, EC 2.7.1.33). Catalysed by type I pantothenate kinase: coaA.

Modules complete in this genome
  Valine/isoleucine biosynthesis, pyruvate => valine / 2-oxobutanoate => isoleucine (M00019)
  Pantothenate biosynthesis, valine/L-aspartate => pantothenate (M00119)
  Coenzyme A biosynthesis, pantothenate => CoA (M00120)
